Purine nucleoside salvage in Leptospira meyeri

Class: Purine metabolism. Proteins placed by automatic annotation (unreviewed entries).

Member: purine-nucleoside phosphorylase (EC 2.4.2.1). Genes: CLV96_2178 (A0A4R8N1N4)
  a purine D-ribonucleoside + phosphate = a purine nucleobase + alpha-D-ribose 1-phosphate [RHEA:19805]
